# Two-component system - Tenacibaculum vairaonense
KEGG pathway tvai02020
Organism: Tenacibaculum vairaonense (Prokaryotes > Bacteria > Bacteroidota > Tenacibaculum)
Derived from the reference map by orthology, which does not show that the pathway is active here.
Only part of this genome's gene assignments is listed here.
Class: Environmental Information Processing > Signal transduction

Genes:
- phaA (T19A02B_3959): acetyl-CoA C-acetyltransferase [K00626; EC 2.3.1.9]
- glsA (T19A02B_3079): glutaminase [K01425; EC 3.5.1.2]
- glnA (T19A02B_1952): glutamine synthetase [K01915; EC 6.3.1.2]
- glnII (T19A02B_1953): glutamine synthetase [K01915; EC 6.3.1.2]
- T19A02B_1463: Short chain fatty acids transporter [K02106]
- glnB (T19A02B_2389): nitrogen regulatory protein P-II 1 [K04751]
- walR (T19A02B_2928): two-component system, OmpR family, alkaline phosphatase synthesis response regulator PhoP [K07658]
